# Carbon fixation in photosynthetic organisms - Mesorhizobium opportunistum
KEGG pathway mop00710
Organism: Mesorhizobium opportunistum (Prokaryotes > Bacteria > Alphaproteobacteria > Mesorhizobium)
Genes are placed on KEGG's reference pathway by orthology. The organism may not use every step.
Class: Metabolism > Energy metabolism

Reductive pentose phosphate cycle (Calvin cycle) (module M00165, complete in this genome)
Step 1: CO2 + D-Ribulose 1,5-bisphosphate => 3-Phospho-D-glycerate. D-Ribulose 1,5-bisphosphate + CO2 + H2O <=> 2 3-Phospho-D-glycerate (R00024, EC 4.1.1.39). Catalysed by ribulose-bisphosphate carboxylase large chain: Mesop_5541; ribulose-bisphosphate carboxylase small chain: Mesop_5542.
Step 2: 3-Phospho-D-glycerate => 3-Phospho-D-glyceroyl phosphate. ATP + 3-Phospho-D-glycerate <=> ADP + 3-Phospho-D-glyceroyl phosphate (R01512, EC 2.7.2.3). Catalysed by phosphoglycerate kinase: Mesop_1416, Mesop_5539.
Step 3: 3-Phospho-D-glyceroyl phosphate => D-Glyceraldehyde 3-phosphate. D-Glyceraldehyde 3-phosphate + Orthophosphate + NAD+ <=> 3-Phospho-D-glyceroyl phosphate + NADH + H+ (R01061, EC 1.2.1.12). Catalysed by glyceraldehyde 3-phosphate dehydrogenase (phosphorylating): Mesop_1418, Mesop_5538.
Step 4: D-Glyceraldehyde 3-phosphate <=> Glycerone phosphate (R01015, EC 5.3.1.1). Catalysed by triosephosphate isomerase (TIM): Mesop_4286.
Step 5: D-Glyceraldehyde 3-phosphate + Glycerone phosphate => D-Fructose 1,6-bisphosphate. D-Fructose 1,6-bisphosphate <=> Glycerone phosphate + D-Glyceraldehyde 3-phosphate (R01068, EC 4.1.2.13). Catalysed by fructose-bisphosphate aldolase, class I: Mesop_1415; fructose-bisphosphate aldolase, class II: Mesop_5540, Mesop_5786; fructose-bisphosphate aldolase, class I: Mesop_5833.
Step 6: D-Fructose 1,6-bisphosphate => D-Fructose 6-phosphate. D-Fructose 1,6-bisphosphate + H2O <=> D-Fructose 6-phosphate + Orthophosphate (R00762, EC 3.1.3.11). Catalysed by fructose-1,6-bisphosphatase II / sedoheptulose-1,7-bisphosphatase: Mesop_4037.
Step 7: D-Fructose 6-phosphate + D-Glyceraldehyde 3-phosphate <=> D-Erythrose 4-phosphate + D-Xylulose 5-phosphate (R01067, EC 2.2.1.1). Catalysed by transketolase: Mesop_0509, Mesop_0510, Mesop_1419, Mesop_5537.
Step 8: D-Erythrose 4-phosphate + Glycerone phosphate => Sedoheptulose 1,7-bisphosphate. Sedoheptulose 1,7-bisphosphate <=> Glycerone phosphate + D-Erythrose 4-phosphate (R01829, EC 4.1.2.13). Catalysed by fructose-bisphosphate aldolase, class I: Mesop_1415; fructose-bisphosphate aldolase, class II: Mesop_5540, Mesop_5786; fructose-bisphosphate aldolase, class I: Mesop_5833.
Step 9: From the product of step 7: D-Erythrose 4-phosphate + D-Fructose 6-phosphate => Sedoheptulose 7-phosphate + D-Glyceraldehyde 3-phosphate. Sedoheptulose 7-phosphate + D-Glyceraldehyde 3-phosphate <=> D-Erythrose 4-phosphate + D-Fructose 6-phosphate (R08575, EC 2.2.1.2). Catalysed by transaldolase: Mesop_1203.
Step 10: From the product of step 8: Sedoheptulose 1,7-bisphosphate => Sedoheptulose 7-phosphate. Sedoheptulose 1,7-bisphosphate + H2O <=> Sedoheptulose 7-phosphate + Orthophosphate (R01845, EC 3.1.3.11, 3.1.3.37). Catalysed by fructose-1,6-bisphosphatase II / sedoheptulose-1,7-bisphosphatase: Mesop_4037.
Step 11: Sedoheptulose 7-phosphate + D-Glyceraldehyde 3-phosphate <=> D-Ribose 5-phosphate + D-Xylulose 5-phosphate (R01641, EC 2.2.1.1). Catalysed by transketolase: Mesop_0509, Mesop_0510, Mesop_1419, Mesop_5537.
Step 12: D-Ribose 5-phosphate <=> D-Ribulose 5-phosphate (R01056, EC 5.3.1.6). Catalysed by ribose 5-phosphate isomerase A: Mesop_4478.
Step 13: From the product of step 11: D-Xylulose 5-phosphate => D-Ribulose 5-phosphate. D-Ribulose 5-phosphate <=> D-Xylulose 5-phosphate (R01529, EC 5.1.3.1). Catalysed by ribulose-phosphate 3-epimerase: Mesop_0734, Mesop_5544, Mesop_5823.
Step 14: D-Ribulose 5-phosphate => D-Ribulose 1,5-bisphosphate. ATP + D-Ribulose 5-phosphate <=> ADP + D-Ribulose 1,5-bisphosphate (R01523, EC 2.7.1.19). Catalysed by phosphoribulokinase: Mesop_5536.

CAM (Crassulacean acid metabolism), light (module M00169, complete in this genome)
Step 1: (S)-Malate <=> Pyruvate + CO2. (S)-Malate + NADP+ <=> Pyruvate + CO2 + NADPH + H+ (R00216, EC 1.1.1.40). Catalysed by malate dehydrogenase (oxaloacetate-decarboxylating)(NADP+): Mesop_0183, Mesop_4132.
Step 2: Pyruvate => Phosphoenolpyruvate. ATP + Pyruvate + Orthophosphate <=> AMP + Phosphoenolpyruvate + Diphosphate (R00206, EC 2.7.9.1). Catalysed by pyruvate, orthophosphate dikinase: Mesop_5483.

Further reactions
- Oxaloacetate => (S)-Malate. (S)-Malate + NAD+ <=> Oxaloacetate + NADH + H+ (R00342, EC 1.1.1.37). Catalysed by malate dehydrogenase: Mesop_1025.
- Oxaloacetate => Phosphoenolpyruvate. ATP + Oxaloacetate <=> ADP + Phosphoenolpyruvate + CO2 (R00341, EC 4.1.1.49). Catalysed by phosphoenolpyruvate carboxykinase (ATP): Mesop_0394.

Compounds on the reference map, across all species
H2O; CO2; Pyruvate; Oxaloacetate; L-Alanine; L-Aspartate; Phosphoenolpyruvate; D-Fructose 6-phosphate; Glycerone phosphate; D-Ribose 5-phosphate; D-Glyceraldehyde 3-phosphate; (S)-Malate; 3-Phospho-D-glycerate; D-Ribulose 5-phosphate; D-Xylulose 5-phosphate; 3-Phospho-D-glyceroyl phosphate; D-Erythrose 4-phosphate; D-Fructose 1,6-bisphosphate; Sedoheptulose 1,7-bisphosphate; D-Ribulose 1,5-bisphosphate; Sedoheptulose 7-phosphate

Modules complete in this genome
- Reductive pentose phosphate cycle (Calvin cycle) (M00165)
- CAM (Crassulacean acid metabolism), light (M00169)

Related pathways
- Glycolysis / Gluconeogenesis; Phenylalanine, tyrosine and tryptophan biosynthesis; Glyoxylate and dicarboxylate metabolism; Other carbon fixation pathways
